Entner-Doudoroff pathway in Prodigiosinella LS101

Genome GCF_030388725.1 (Gammaproteobacteria); 1 of 1 orthologous groups present.

- Eda, 2-keto-3-deoxy-6-phosphogluconate aldolase (COG0800; EC 4.1.2.14): PCO85_RS09805 (WP_290182670.1, 213 aa)
  2-dehydro-3-deoxy-6-phospho-D-gluconate = D-glyceraldehyde 3-phosphate + pyruvate
